One subsystem of AGORA 1.03 Melainabacterium MEL.A1, a genome-scale metabolic model of Melainabacterium MEL.A1: 107 reactions and 20 genes.

1. meso-2,6-Diaminoheptanedioate transport via proton symport, reversible
   meso-2,6-Diaminoheptanedioate [extracellular space] + H+ [extracellular space] ⇌ meso-2,6-Diaminoheptanedioate [cytosol] + H+ [cytosol]

2. 2-Oxobutanoate transport via proton symport, reversible
   2-Oxobutanoate [extracellular space] + H+ [extracellular space] ⇌ 2-Oxobutanoate [cytosol] + H+ [cytosol]

3. 4-aminobenzoic acid transport via proton symport
   4-Aminobenzoate [extracellular space] + H+ [extracellular space] → 4-Aminobenzoate [cytosol] + H+ [cytosol]

4. Acetaldehyde Reversible Transport
   acetaldehyde [extracellular space] ⇌ acetaldehyde [cytosol]

5. acetate transporter
   acetate [extracellular space] ⇌ acetate [cytosol]

6. adenine transport in via proton symport, reversible
   Adenine [extracellular space] + H+ [extracellular space] ⇌ Adenine [cytosol] + H+ [cytosol]

7. Adenosine Transport Cnt3
   Adenosine [extracellular space] + H+ [extracellular space] ⇌ Adenosine [cytosol] + H+ [cytosol]
   Genes: 6666666.50238.peg.445

8. L-alanyl-L-aspartate transport via ABC system
   L-alanyl-L-aspartate [extracellular space] + ATP [cytosol] + H2O [cytosol] → ADP [cytosol] + L-alanyl-L-aspartate [cytosol] + H+ [cytosol] + phosphate [cytosol]
   Genes: 6666666.50238.peg.1088 or 6666666.50238.peg.1739 or 6666666.50238.peg.110 or 6666666.50238.peg.1741

9. L-alanyl-L-glutamine transport via ABC system
   L-alanyl-L-glutamine [extracellular space] + ATP [cytosol] + H2O [cytosol] → ADP [cytosol] + L-alanyl-L-glutamine [cytosol] + H+ [cytosol] + phosphate [cytosol]
   Genes: 6666666.50238.peg.1088 or 6666666.50238.peg.1739 or 6666666.50238.peg.110 or 6666666.50238.peg.1741

10. L-alanyl-L-glutamate transport via ABC system
   L-alanyl-L-glutamate [extracellular space] + ATP [cytosol] + H2O [cytosol] → ADP [cytosol] + L-alanyl-L-glutamate [cytosol] + H+ [cytosol] + phosphate [cytosol]
   Genes: 6666666.50238.peg.1088 or 6666666.50238.peg.1739 or 6666666.50238.peg.110 or 6666666.50238.peg.1741

11. L-alanylglycine transport via ABC system
   L-alanylglycine [extracellular space] + ATP [cytosol] + H2O [cytosol] → ADP [cytosol] + L-alanylglycine [cytosol] + H+ [cytosol] + phosphate [cytosol]
   Genes: 6666666.50238.peg.1088 or 6666666.50238.peg.1739 or 6666666.50238.peg.110 or 6666666.50238.peg.1741

12. L-alanyl-L-histidine transport via ABC system
   L-alanyl-L-histidine [extracellular space] + ATP [cytosol] + H2O [cytosol] → ADP [cytosol] + L-alanyl-L-histidine [cytosol] + H+ [cytosol] + phosphate [cytosol]
   Genes: 6666666.50238.peg.1088 or 6666666.50238.peg.1739 or 6666666.50238.peg.110 or 6666666.50238.peg.1741

13. L-alanyl-L-leucine transport via ABC system
   L-alanyl-L-leucine [extracellular space] + ATP [cytosol] + H2O [cytosol] → ADP [cytosol] + L-alanyl-L-leucine [cytosol] + H+ [cytosol] + phosphate [cytosol]
   Genes: 6666666.50238.peg.1088 or 6666666.50238.peg.1739 or 6666666.50238.peg.110 or 6666666.50238.peg.1741

14. L-alanyl-L-threonine transport via ABC system
   L-alanyl-L-threonine [extracellular space] + ATP [cytosol] + H2O [cytosol] → ADP [cytosol] + L-alanyl-L-threonine [cytosol] + H+ [cytosol] + phosphate [cytosol]
   Genes: 6666666.50238.peg.1088 or 6666666.50238.peg.1739 or 6666666.50238.peg.110 or 6666666.50238.peg.1741

15. L-Alanine Reversible Transport via Proton Symport
   L-alanine [extracellular space] + H+ [extracellular space] ⇌ L-alanine [cytosol] + H+ [cytosol]

16. L-arabinose transport via ABC system, EC 3.6.3.17
   L-arabinose [extracellular space] + ATP [cytosol] + H2O [cytosol] → ADP [cytosol] + L-arabinose [cytosol] + H+ [cytosol] + phosphate [cytosol]
   Genes: 6666666.50238.peg.720

17. L arginine transport in via proton symport
   L-argininium(1+) [extracellular space] + H+ [extracellular space] → L-argininium(1+) [cytosol] + H+ [cytosol]

18. L-asparagine reversible transport via proton symport
   L-asparagine [extracellular space] + H+ [extracellular space] ⇌ L-asparagine [cytosol] + H+ [cytosol]

19. L-aspartate reversible transport via proton symport
   L-aspartate(1-) [extracellular space] + H+ [extracellular space] ⇌ L-aspartate(1-) [cytosol] + H+ [cytosol]

20. Biotin transport via ABC system
   ATP [cytosol] + Biotin [extracellular space] + H2O [cytosol] → ADP [cytosol] + Biotin [cytosol] + H+ [cytosol] + phosphate [cytosol]
   Genes: 6666666.50238.peg.1090

21. Calcium transport via proton antiport, irreversible
   calcium(2+) [extracellular space] + H+ [cytosol] → calcium(2+) [cytosol] + H+ [extracellular space]

22. cadmium transport out via ABC system, EC 3.6.3.3, 3.6.3.46
   ATP [cytosol] + Cadmium [cytosol] + H2O [cytosol] → ADP [cytosol] + Cadmium [extracellular space] + H+ [cytosol] + phosphate [cytosol]
   Genes: 6666666.50238.peg.1723

23. L-cysteinylglycine transport via ABC system
   ATP [cytosol] + L-cysteinylglycine [extracellular space] + H2O [cytosol] → ADP [cytosol] + L-cysteinylglycine [cytosol] + H+ [cytosol] + phosphate [cytosol]
   Genes: 6666666.50238.peg.1088 or 6666666.50238.peg.1739 or 6666666.50238.peg.110 or 6666666.50238.peg.1741

24. chorismate transport in/out via proton symport
   chorismate [extracellular space] + H+ [extracellular space] ⇌ chorismate [cytosol] + H+ [cytosol]

25. CO2 Transporter via Diffusion
   CO2 [extracellular space] ⇌ CO2 [cytosol]

26. cobalt transport in/out via permease (no H+)
   Co2+ [cytosol] ⇌ Co2+ [extracellular space]

27. chromate transport out via proton antiport
   chromate [cytosol] + H+ [extracellular space] ⇌ chromate [extracellular space] + H+ [cytosol]
   Genes: 6666666.50238.peg.797

28. cytosine transport inout via proton symporter
   cytosine [extracellular space] + H+ [extracellular space] ⇌ cytosine [cytosol] + H+ [cytosol]

29. L-cysteine reversible transport via proton symport
   L-cysteine [extracellular space] + H+ [extracellular space] ⇌ L-cysteine [cytosol] + H+ [cytosol]

30. Cytidine Transport in via Proton Symport, Reversible
   Cytidine [extracellular space] + H+ [extracellular space] ⇌ Cytidine [cytosol] + H+ [cytosol]
   Genes: 6666666.50238.peg.445

31. deoxyadenosine transport in via proton symport reversible
   2-deoxyadenosine [extracellular space] + H+ [extracellular space] ⇌ 2-deoxyadenosine [cytosol] + H+ [cytosol]
   Genes: 6666666.50238.peg.445 and unknown gene

32. deoxycytidine transport in via proton symport reversible
   Deoxycytidine [extracellular space] + H+ [extracellular space] ⇌ Deoxycytidine [cytosol] + H+ [cytosol]
   Genes: 6666666.50238.peg.445

33. Fatty acid (dodecanoate) transport via facilitated irreversible diffusion
   laurate [extracellular space] ⇌ laurate [cytosol]

34. deoxyguanosine transport in via proton symport
   Deoxyguanosine [extracellular space] + H+ [extracellular space] → Deoxyguanosine [cytosol] + H+ [cytosol]
   Genes: 6666666.50238.peg.445

35. deoxyinosine transport in via proton symport
   Deoxyinosine [extracellular space] + H+ [extracellular space] → Deoxyinosine [cytosol] + H+ [cytosol]
   Genes: 6666666.50238.peg.445

36. deoxyuridine transport in via proton symport
   Deoxyuridine [extracellular space] + H+ [extracellular space] → Deoxyuridine [cytosol] + H+ [cytosol]
   Genes: 6666666.50238.peg.445

37. D-Lactate Transport via Proton Symport
   H+ [extracellular space] + (R)-lactate [extracellular space] ⇌ H+ [cytosol] + (R)-lactate [cytosol]

38. Ethanol Reversible Transport
   ethanol [extracellular space] ⇌ ethanol [cytosol]

39. iron (II) transport via ABC system
   ATP [cytosol] + Fe2+ [extracellular space] + H2O [cytosol] → ADP [cytosol] + Fe2+ [cytosol] + H+ [cytosol] + phosphate [cytosol]

40. iron (III) transport via ABC system, EC 3.6.3.30
   ATP [cytosol] + Fe3+ [extracellular space] + H2O [cytosol] → ADP [cytosol] + Fe3+ [cytosol] + H+ [cytosol] + phosphate [cytosol]

41. formate transport in via proton symport
   Formate [extracellular space] + H+ [extracellular space] ⇌ Formate [cytosol] + H+ [cytosol]

42. D-fructose transport in via proton symport reversible
   D-Fructose [extracellular space] + H+ [extracellular space] ⇌ D-Fructose [cytosol] + H+ [cytosol]

43. D-glucose transport via ABC system, EC 3.6.3.17
   ATP [cytosol] + D-glucose [extracellular space] + H2O [cytosol] → ADP [cytosol] + D-glucose [cytosol] + H+ [cytosol] + phosphate [cytosol]
   Genes: 6666666.50238.peg.720

44. L-glutamine transport via ABC system, EC 3.6.3.21
   ATP [cytosol] + L-glutamine [extracellular space] + H2O [cytosol] → ADP [cytosol] + L-glutamine [cytosol] + H+ [cytosol] + phosphate [cytosol]
   Genes: unknown gene and 6666666.50238.peg.1166 and unknown gene

45. L-glutamate transport via proton symport, reversible
   L-glutamate(1-) [extracellular space] + H+ [extracellular space] ⇌ L-glutamate(1-) [cytosol] + H+ [cytosol]
   Genes: 6666666.50238.peg.628

46. Na+/glutamate symport (reversible)
   L-glutamate(1-) [extracellular space] + Sodium [extracellular space] ⇌ L-glutamate(1-) [cytosol] + Sodium [cytosol]
   Genes: 6666666.50238.peg.878 or 6666666.50238.peg.628

47. Glycyl-L-asparagine transport via ABC system
   ATP [cytosol] + Glycyl-L-asparagine [extracellular space] + H2O [cytosol] → ADP [cytosol] + Glycyl-L-asparagine [cytosol] + H+ [cytosol] + phosphate [cytosol]
   Genes: 6666666.50238.peg.1088 or 6666666.50238.peg.1739 or 6666666.50238.peg.110 or 6666666.50238.peg.1741

48. Glycyl-L-aspartate transport via ABC system
   ATP [cytosol] + Glycyl-L-aspartate [extracellular space] + H2O [cytosol] → ADP [cytosol] + Glycyl-L-aspartate [cytosol] + H+ [cytosol] + phosphate [cytosol]
   Genes: 6666666.50238.peg.1088 or 6666666.50238.peg.1739 or 6666666.50238.peg.110 or 6666666.50238.peg.1741

49. Gly-Cys ABC transporter
   ATP [cytosol] + Gly-Cys [extracellular space] + H2O [cytosol] → ADP [cytosol] + Gly-Cys [cytosol] + H+ [cytosol] + phosphate [cytosol]
   Genes: 6666666.50238.peg.1088 or 6666666.50238.peg.1739 or 6666666.50238.peg.110 or 6666666.50238.peg.1741

50. Glycyl-L-glutamine transport via ABC system
   ATP [cytosol] + Glycyl-L-glutamine [extracellular space] + H2O [cytosol] → ADP [cytosol] + Glycyl-L-glutamine [cytosol] + H+ [cytosol] + phosphate [cytosol]
   Genes: 6666666.50238.peg.1088 or 6666666.50238.peg.1739 or 6666666.50238.peg.110 or 6666666.50238.peg.1741

51. Glycyl-L-glutamate transport via ABC system
   ATP [cytosol] + Glycyl-L-glutamate [extracellular space] + H2O [cytosol] → ADP [cytosol] + Glycyl-L-glutamate [cytosol] + H+ [cytosol] + phosphate [cytosol]
   Genes: 6666666.50238.peg.1088 or 6666666.50238.peg.1739 or 6666666.50238.peg.110 or 6666666.50238.peg.1741

52. Transport of Glycylleucine by the Apical Pept1 Amino Acid Transporters
   Glycylleucine [extracellular space] + H+ [extracellular space] → Glycylleucine [cytosol] + H+ [cytosol]
   Genes: 6666666.50238.peg.1088 or 6666666.50238.peg.1739 or 6666666.50238.peg.110 or 6666666.50238.peg.1741

53. Glycyl-L-methionine transport via ABC system
   ATP [cytosol] + Glycyl-L-methionine [extracellular space] + H2O [cytosol] → ADP [cytosol] + Glycyl-L-methionine [cytosol] + H+ [cytosol] + phosphate [cytosol]
   Genes: 6666666.50238.peg.1088 or 6666666.50238.peg.1739 or 6666666.50238.peg.110 or 6666666.50238.peg.1741

54. Glycyl-L-phenylalanine transport via ABC system
   ATP [cytosol] + Glycylphenylalanine [extracellular space] + H2O [cytosol] → ADP [cytosol] + Glycylphenylalanine [cytosol] + H+ [cytosol] + phosphate [cytosol]
   Genes: 6666666.50238.peg.1088 or 6666666.50238.peg.1739 or 6666666.50238.peg.110 or 6666666.50238.peg.1741

55. Glycyl-L-proline transport via ABC system
   ATP [cytosol] + Glycylproline [extracellular space] + H2O [cytosol] → ADP [cytosol] + Glycylproline [cytosol] + H+ [cytosol] + phosphate [cytosol]
   Genes: 6666666.50238.peg.1088 or 6666666.50238.peg.1739 or 6666666.50238.peg.110 or 6666666.50238.peg.1741

56. Glycyl-L-tyrosine transport via ABC system
   ATP [cytosol] + Glycyl-L-tyrosine [extracellular space] + H2O [cytosol] → ADP [cytosol] + Glycyl-L-tyrosine [cytosol] + H+ [cytosol] + phosphate [cytosol]
   Genes: 6666666.50238.peg.1088 or 6666666.50238.peg.1739 or 6666666.50238.peg.110 or 6666666.50238.peg.1741

57. glycine reversible transport via sodium symport
   Glycine [extracellular space] + Sodium [extracellular space] ⇌ Glycine [cytosol] + Sodium [cytosol]
   Genes: 6666666.50238.peg.930 or 6666666.50238.peg.475

58. H2O Transport via Diffusion
   H2O [extracellular space] ⇌ H2O [cytosol]

59. hydrogen transport
   Hydrogen [cytosol] ⇌ Hydrogen [extracellular space]

60. Heme transport via ABC system, EC 3.6.3.41
   ATP [cytosol] + H2O [cytosol] + Protoheme [extracellular space] → ADP [cytosol] + H+ [cytosol] + Protoheme [cytosol] + phosphate [cytosol]

61. Mercury (Hg+2) ABC transporter
   ATP [cytosol] + H2O [cytosol] + Hg2+ [cytosol] → ADP [cytosol] + H+ [cytosol] + Hg2+ [extracellular space] + phosphate [cytosol]
   Genes: 6666666.50238.peg.1723

62. L-histidine reversible transport via proton symport
   H+ [extracellular space] + L-histidine [extracellular space] ⇌ H+ [cytosol] + L-histidine [cytosol]

63. Indole-3-acetate transport in via proton symport reversible
   H+ [extracellular space] + indole-3-acetate [extracellular space] ⇌ H+ [cytosol] + indole-3-acetate [cytosol]

64. Inosine Transport in via Proton Symport, Reversible
   H+ [extracellular space] + Inosine [extracellular space] ⇌ H+ [cytosol] + Inosine [cytosol]
   Genes: 6666666.50238.peg.445

65. L-leucine reversible transport via proton symport
   H+ [extracellular space] + L-leucine [extracellular space] ⇌ H+ [cytosol] + L-leucine [cytosol]

66. L-lysine reversible transport via proton symport
   H+ [extracellular space] + L-lysinium(1+) [extracellular space] ⇌ H+ [cytosol] + L-lysinium(1+) [cytosol]

67. L-Lactate Reversible Transport via Proton Symport
   H+ [extracellular space] + (S)-lactate [extracellular space] ⇌ H+ [cytosol] + (S)-lactate [cytosol]

68. maltose transport via ABC system, EC 3.6.3.19
   ATP [cytosol] + H2O [cytosol] + Maltose [extracellular space] → ADP [cytosol] + H+ [cytosol] + Maltose [cytosol] + phosphate [cytosol]
   Genes: 6666666.50238.peg.720

69. mannose transport via ABC transporter
   ATP [cytosol] + H2O [cytosol] + D-Mannose [extracellular space] → ADP [cytosol] + H+ [cytosol] + D-Mannose [cytosol] + phosphate [cytosol]

70. L-methionyl-L-alanine transport via ABC system
   ATP [cytosol] + H2O [cytosol] + L-methionyl-L-alanine [extracellular space] → ADP [cytosol] + H+ [cytosol] + L-methionyl-L-alanine [cytosol] + phosphate [cytosol]
   Genes: 6666666.50238.peg.1088 or 6666666.50238.peg.1739 or 6666666.50238.peg.110 or 6666666.50238.peg.1741

71. L-methionine reversible transport via proton symport
   H+ [extracellular space] + L-methionine [extracellular space] ⇌ H+ [cytosol] + L-methionine [cytosol]

72. magnesium transport via ABC system, EC 3.6.3.2
   ATP [cytosol] + H2O [cytosol] + magnesium [extracellular space] → ADP [cytosol] + H+ [cytosol] + magnesium [cytosol] + phosphate [cytosol]

73. Menaquinone Secretion/ Uptake (Menaquinone 8)
   Menaquinone 8 [cytosol] ⇌ Menaquinone 8 [extracellular space]

74. manganese transport in via proton symport
   H+ [extracellular space] + Mn2+ [extracellular space] → H+ [cytosol] + Mn2+ [cytosol]

75. Nicotinic acid transport by proton symport reversible
   H+ [cytosol] + Nicotinate [cytosol] ⇌ H+ [extracellular space] + Nicotinate [extracellular space]

76. Transport of Ammonium ion
   Ammonium [extracellular space] ⇌ Ammonium [cytosol]

77. NMN permease
   NMN [extracellular space] → NMN [cytosol]
   Genes: 6666666.50238.peg.1058

78. O2 Transport (Diffusion)
   O2 [extracellular space] ⇌ O2 [cytosol]

79. Octadecanoate transport via proton symport
   H+ [extracellular space] + octadecanoate (n-C18:0) [extracellular space] → H+ [cytosol] + octadecanoate (n-C18:0) [cytosol]

80. Fatty Acid Transport via Diffusion
   octadecanoate (n-C18:0) [extracellular space] ⇌ octadecanoate (n-C18:0) [cytosol]

81. Fatty Acid Transport via Diffusion
   octadecenoate (n-C18:1) [extracellular space] ⇌ octadecenoate (n-C18:1) [cytosol]

82. orntithine reversible transport in via proton symport
   H+ [extracellular space] + Ornithine [extracellular space] ⇌ H+ [cytosol] + Ornithine [cytosol]

83. Lead (Pb+2) ABC transporter
   ATP [cytosol] + H2O [cytosol] + Lead [cytosol] → ADP [cytosol] + H+ [cytosol] + Lead [extracellular space] + phosphate [cytosol]
   Genes: 6666666.50238.peg.1723

84. L-phenylalanine reversible transport via proton symport
   H+ [extracellular space] + L-phenylalanine [extracellular space] ⇌ H+ [cytosol] + L-phenylalanine [cytosol]

85. Transport of Orthophosphate
   H+ [extracellular space] + phosphate [extracellular space] ⇌ H+ [cytosol] + phosphate [cytosol]
   Genes: 6666666.50238.peg.1235

86. Diphosphate export via proton symport
   H+ [cytosol] + Diphosphate [cytosol] → H+ [extracellular space] + Diphosphate [extracellular space]
   Genes: 6666666.50238.peg.1235

87. L-Proline Reversible Transport via Proton Symport
   H+ [extracellular space] + L-proline [extracellular space] ⇌ H+ [cytosol] + L-proline [cytosol]

88. L-serine reversible transport via proton symport
   H+ [extracellular space] + L-serine [extracellular space] ⇌ H+ [cytosol] + L-serine [cytosol]

89. Siroheme transport via ABC system
   ATP [cytosol] + H2O [cytosol] + Siroheme [extracellular space] → ADP [cytosol] + H+ [cytosol] + phosphate [cytosol] + Siroheme [cytosol]

90. sulfate transport in via proton symport
   H+ [extracellular space] + sulfate [extracellular space] ⇌ H+ [cytosol] + sulfate [cytosol]
   Genes: 6666666.50238.peg.33

91. spermidine transport via ABC system, EC 3.6.3.31
   ATP [cytosol] + H2O [cytosol] + Spermidine [extracellular space] → ADP [cytosol] + H+ [cytosol] + phosphate [cytosol] + Spermidine [cytosol]

92. succinate transport via proton symport
   H+ [extracellular space] + Succinate [extracellular space] ⇌ H+ [cytosol] + Succinate [cytosol]

93. Thymidine Transport in via Proton Symport Reversible
   H+ [extracellular space] + Thymidine [extracellular space] ⇌ H+ [cytosol] + Thymidine [cytosol]
   Genes: 6666666.50238.peg.445

94. thiamine transport via ABC system
   ATP [cytosol] + H2O [cytosol] + Thiamin [extracellular space] → ADP [cytosol] + H+ [cytosol] + phosphate [cytosol] + Thiamin [cytosol]

95. L-threonine reversible transport via proton symport
   H+ [extracellular space] + L-threonine [extracellular space] ⇌ H+ [cytosol] + L-threonine [cytosol]

96. trehalose  transport via ABC system
   ATP [cytosol] + H2O [cytosol] + Trehalose [extracellular space] → ADP [cytosol] + H+ [cytosol] + phosphate [cytosol] + Trehalose [cytosol]

97. L-tryptophan reversible transport via proton symport
   H+ [extracellular space] + L-tryptophan [extracellular space] ⇌ H+ [cytosol] + L-tryptophan [cytosol]

98. Tetradecanoate transport via proton symport
   H+ [extracellular space] + tetradecanoate (n-C14:0) [extracellular space] → H+ [cytosol] + tetradecanoate (n-C14:0) [cytosol]

99. Tetradecanoate (Transport)
   tetradecanoate (n-C14:0) [extracellular space] ⇌ tetradecanoate (n-C14:0) [cytosol]

100. L-tyrosine reversible transport via proton symport
   H+ [extracellular space] + L-tyrosine [extracellular space] ⇌ H+ [cytosol] + L-tyrosine [cytosol]

101. uracil transport in via proton symport
   H+ [extracellular space] + uracil [extracellular space] → H+ [cytosol] + uracil [cytosol]

102. Uridine Transport in via Proton Symport Reversible
   H+ [extracellular space] + Uridine [extracellular space] ⇌ H+ [cytosol] + Uridine [cytosol]
   Genes: 6666666.50238.peg.445

103. Major Facilitator(MFS) TCDB:2.A.1.14.6
   Chloride [extracellular space] ⇌ Chloride [cytosol]
   Genes: 6666666.50238.peg.629

104. Copper transport via ABC system, EC 3.6.3.4
   ATP [cytosol] + Cu2+ [extracellular space] + H2O [cytosol] → ADP [cytosol] + Cu2+ [cytosol] + H+ [cytosol] + phosphate [cytosol]
   Genes: 6666666.50238.peg.1723

105. Copper export via ATPase, EC 3.6.3, 3.6.3.4
   ATP [cytosol] + Cu2+ [cytosol] + H2O [cytosol] → ADP [cytosol] + Cu2+ [extracellular space] + H+ [cytosol] + phosphate [cytosol]
   Genes: 6666666.50238.peg.1723

106. potassium proton antiporter
   H+ [extracellular space] + potassium [cytosol] ⇌ H+ [cytosol] + potassium [extracellular space]
   Genes: 6666666.50238.peg.1788 or 6666666.50238.peg.1789

107. Zinc transport out via antiport
   H+ [extracellular space] + potassium [extracellular space] + Zinc [cytosol] ⇌ H+ [cytosol] + potassium [cytosol] + Zinc [extracellular space]

Subsystem: Transport, extracellular